One subsystem of 293424.7 (emmamglass/bacterialvaginosis_interactions), a genome-scale metabolic model of uncultured Gardnerella sp.: 10 reactions and 12 genes.
The model file names no subsystems; reactions are grouped by the subsystem or pathway that their identifiers have in BiGG, VMH, KEGG or MetaCyc, so a group may be only a fragment of its pathway.
The model names genes by KEGG entries, such as gvg:HMPREF0421_20795. These are probably homologs, not this organism's own genes.

- phosphoserine + H2O -> Phosphate + L-Serine in the cytosol. L-O-Phosphoserine phosphohydrolase (EC 3.1.3.3), encoded by gvg:HMPREF0421_20795 or bsr:I33_1482 or gvh:HMPREF9231_0776.
- L-Serine + Tetrahydrofolate <-> Glycine + H2O + 5-10-Methylenetetrahydrofolate in the cytosol. 5,10-Methylenetetrahydrofolate:glycine hydroxymethyltransferase (EC 2.1.2.1), encoded by emt:CPZ25_004365.
- L-Serine -> NH3 + Pyruvate in the cytosol. L-Serine Ammonia-Lyase (EC 4.2.1.13, 4.3.1.17, 4.3.1.19), encoded by gva:HMPREF0424_0569.
- Indoleglycerol phosphate + L-Serine <-> L-Tryptophan + H2O + Glyceraldehyde3-phosphate in the cytosol. L-Serine Hydro-Lyase [Adding 1-C-(Indol-3-Yl)Glycerol 3-Phosphate; L-Tryptophan And Glyceraldehyde-3-Phosphate-Forming] (EC 4.2.1.20), no gene assigned.
- L-Homoserine + NAD <-> L-Aspartate4-semialdehyde + NADH + H+ in the cytosol. Homoserine Dehydrogenase (EC 1.1.1.3), encoded by gva:HMPREF0424_1231.
- NADP + L-Homoserine <-> NADPH + H+ + L-Aspartate4-semialdehyde in the cytosol. Homoserine Dehydrogenase (EC 1.1.1.3), encoded by gva:HMPREF0424_1231.
- NADPH + H+ + 4-Phospho-L-aspartate <-> NADP + Phosphate + L-Aspartate4-semialdehyde in the cytosol. Aspartate-Semialdehyde Dehydrogenase (EC 1.2.1.11), encoded by kci:CKCE_0405 or gva:HMPREF0424_0130.
- ATP + L-Aspartate <-> 4-Phospho-L-aspartate + ADP in the cytosol. Aspartate Kinase (EC 2.7.2.4), encoded by gvg:HMPREF0421_20042 or blo:BL0493.
- ATP + L-Homoserine -> O-Phospho-L-homoserine + ADP + H+ in the cytosol. ATP:L-homoserine O-phosphotransferase (EC 2.7.1.39), encoded by gvg:HMPREF0421_20316.
- H2O + O-Phospho-L-homoserine -> L-Threonine + Phosphate in the cytosol. O-Phospho-L-homoserine phospho-lyase (adding water) (EC 4.2.3.1, 4.2.99.2), encoded by gva:HMPREF0424_1019.

Subsystem: Glycine, serine and threonine metabolism